AMP biosynthesis via de novo pathway in Candidatus Hepatoplasma crinochetorum Av

Class: Purine metabolism. Proteins placed by automatic annotation (unreviewed entries).

Sub-pathway: AMP from IMP
Step 1 of 2: adenylosuccinate synthase (EC 6.3.4.4). Genes: purA (X271_00201b, W8GS89)
  IMP + L-aspartate + GTP = N(6)-(1,2-dicarboxyethyl)-AMP + GDP + phosphate + 2 H(+) [RHEA:15753]
Step 2 of 2: adenylosuccinate lyase (EC 4.3.2.2). Genes: purB (X271_00201, W8GEU2)
  (2S)-2-[5-amino-1-(5-phospho-beta-D-ribosyl)imidazole-4-carboxamido]succinate = 5-amino-1-(5-phospho-beta-D-ribosyl)imidazole-4-carboxamide + fumarate [RHEA:23920]
  N(6)-(1,2-dicarboxyethyl)-AMP = fumarate + AMP [RHEA:16853]
